# Viral life cycle - HIV-1 - Paeniglutamicibacter sp. Y32M11
KEGG pathway paey03250
Organism: Paeniglutamicibacter sp. Y32M11 (Prokaryotes > Bacteria > Actinomycetota > Paeniglutamicibacter)
Projected from a reference pathway through KEGG orthologs, so not all of it need apply to this organism.
Class: Genetic Information Processing > Information processing in viruses

[Genes]
  KUF55_00065: peptidylprolyl isomerase [K03767; EC 5.2.1.8]
